4 hydroxyphenylacetate catabolism in Desulfotomaculum hydrothermale Lam5 DSM 18033
Subsystem of EMBL GEMs Desulfotomaculum hydrothermale Lam5 DSM 18033, a genome-scale metabolic model of Desulfotomaculum hydrothermale Lam5 DSM 18033. It holds 4 reactions and 2 genes.
The model file names no subsystems; reactions are grouped by the subsystem or pathway that their identifiers have in BiGG, VMH, KEGG or MetaCyc, so a group may be only a fragment of its pathway.

reaction | equation | compartment | EC | gene rule | PMID
HPA3MO: 4 hydroxyphenylacetate 3 monooxygenase nadh | H+ + NADH + O2 + 4-Hydroxyphenylacetate -> H2O + NAD+ + 3-4-Dihydroxyphenylacetate | cytosol | 1.14.14.9 | - | -
DHPDO: 3 4 dihydroxyphenylacetate 2 3 dioxygenase | O2 + 3-4-Dihydroxyphenylacetate -> H+ + 2-Hydroxy-5-carboxymethylmuconate-Semialdehyde | cytosol | 1.13.11.15 | WP_008410911.1 | -
CMCMSAD: 4 carboxy 2 hydroxymuconate 6 semialdehyde dehydrogenase | H2O + NAD+ + 2-Hydroxy-5-carboxymethylmuconate-Semialdehyde -> 2 H+ + NADH + 5-Carboxymethyl-2-hydroxymuconate | cytosol | 1.2.1.60 | WP_008412459.1 | -
CMHMI: 5 carboxymethyl 2 hydroxymuconate delta isomerase | 5-Carboxymethyl-2-hydroxymuconate -> 5-Carboxy-2-oxohept-3-enedioate | cytosol | 5.3.3.10 | - | -